GDP-alpha-D-mannose biosynthesis in Marilutibacter maris

Class: Nucleotide-sugar biosynthesis. Proteins placed by automatic annotation (unreviewed entries).

Sub-pathway: GDP-alpha-D-mannose from alpha-D-mannose 1-phosphate (GTP route)
Step 1 of 1: mannose-1-phosphate guanylyltransferase (EC 2.7.7.13). Genes: C9I47_0701 (A0A2U9T4C4)
  alpha-D-mannose 1-phosphate + GTP + H(+) = GDP-alpha-D-mannose + diphosphate [RHEA:15229]
